One subsystem of AGORA2 Haemophilus pittmaniae NCTC13334, a genome-scale metabolic model of Haemophilus pittmaniae NCTC13334, version 2.01: 11 reactions and 6 genes.
Reactions are grouped by the subsystem they have in other AGORA2 strains.

- cytosine + H2O + H+ => Ammonium + uracil in the cytoplasm. Cytosine Deaminase (EC 3.5.4.1), encoded by CKV74_RS04450.
- phosphate + Uridine <=> alpha-D-Ribose 1-phosphate + uracil in the cytoplasm. Pyrimidine-Nucleoside Phosphorylase (Uracil) (EC 2.4.2.2, 2.4.2.3), encoded by CKV74_RS03175.
- dUTP + H2O => dUMP + H+ + Diphosphate in the cytoplasm. DUTP Diphosphatase (EC 3.6.1.-, 3.6.1.23, 3.6.1.9), encoded by CKV74_RS00940.
- dUMP + H2O => Deoxyuridine + phosphate in the cytoplasm. 5-Nucleotidase (dUMP) (EC 3.1.3.5, 3.1.3.89), encoded by CKV74_RS05975 or CKV74_RS01460.
- 5-Methylcytosine + H2O + H+ => Ammonium + Thymine in the cytoplasm. 5-Methylcytosine aminohydrolase (EC 3.5.4.1), encoded by CKV74_RS04450.
- H2O + UMP => phosphate + Uridine in the cytoplasm. 5-Nucleotidase (UMP) (EC 3.1.3.5), encoded by CKV74_RS05975.
- dCMP + H2O => Deoxycytidine + phosphate in the cytoplasm. 5-Nucleotidase (dCMP) (EC 3.1.3.5, 3.1.3.89), encoded by CKV74_RS05975.
- Deoxycytidine + H2O + H+ => Deoxyuridine + Ammonium in the cytoplasm. Deoxycytidine Deaminase (EC 3.5.4.5), encoded by CKV74_RS07980.
- CMP + H2O => Cytidine + phosphate in the cytoplasm. 5-Nucleotidase (CMP) (EC 3.1.3.5, 3.1.3.91), encoded by CKV74_RS05975.
- Cytidine + H2O + H+ => Ammonium + Uridine in the cytoplasm. Cytidine Deaminase (EC 3.5.4.5), encoded by CKV74_RS07980.
- dTMP + H2O => phosphate + Thymidine in the cytoplasm. 5-Nucleotidase (dTMP) (EC 3.1.3.35, 3.1.3.5, 3.1.3.89), encoded by CKV74_RS05975.

Subsystem: Pyrimidine catabolism